Chlamydia trachomatis E/C599

Carbohydrate-active enzymes of this genome, by CAZy family (locus or protein name [GenBank protein]).
Taxonomy ID: 1100832
Lineage: cellular organisms; Bacteria; Pseudomonadati; PVC group; Chlamydiota; Chlamydiia; Chlamydiales; Chlamydiaceae; Chlamydia/Chlamydophila group; Chlamydia; Chlamydia trachomatis
Glycoside Hydrolases (GH) in 4 proteins; GlycosylTransferases (GT) in 8 proteins; Carbohydrate Esterases (CE) in 1 proteins; Carbohydrate-Binding Modules (CBM) in 4 proteins

GH77 (1): EC599_0901 (MalQ) [CDG42980.1]
GH171 (1): EC599_6261 [CDG43505.1]
GT5 (1): EC599_8391 (GlgA) [CDG43701.1]
GT19 (1): EC599_4231 (LpxB) [CDG43307.1]
GT28 (1): EC599_8011 (MurG) [CDG43663.1]
GT30 (1): EC599_2101 (GseA) [CDG43099.1]
GT35 (1): EC599_2531 (GlgP) [CDG43140.1]
GT44 (1): EC599_1691 [CDG43057.1]
GT119 (2): EC599_8001 (FtsW) [CDG43662.1]; EC599_7561 [CDG43628.1]
CE11 (1): EC599_5541 (LpxC) [CDG43433.1]
CBM48+GH13 (2): EC599_9111 (GlgB) [CDG43772.1]; EC599_0441 [CDG42935.1]
CBM50 (1): EC599_6221 [CDG43501.1]
CBM50+CBM50 (1): EC599_7991 (NlpD) [CDG43661.1]